Organism: Oryza alta
Source: MapMan bin assignment (PLAZA 5.0)

Genes assigned to this bin (5):
GWHGAZTO002980, GWHGAZTO047989, GWHGAZTO049196, GWHGAZTO094610, GWHGAZTO095826

MapMan bin: Chromatin organisation > DNA methylation > RNA-independent DNA methylation > ASI1-AIPP1-EDM2 chromatin silencing regulator complex > component EDM2
Identifier: 12.5.2.5.3
Parent bin: Chromatin organisation > DNA methylation > RNA-independent DNA methylation > ASI1-AIPP1-EDM2 chromatin silencing regulator complex
